One carbon pool by folate - Flavobacterium bizetiae
KEGG pathway fbi00670
Organism: Flavobacterium bizetiae (Prokaryotes > Bacteria > Bacteroidota > Flavobacterium)
Genes are placed on KEGG's reference pathway by orthology. The organism may not use every step.
Class: Metabolism > Metabolism of cofactors and vitamins

[Methionine degradation (module M00035, complete in this genome)]
1) L-Methionine => S-Adenosyl-L-methionine. Orthophosphate + Diphosphate + S-Adenosyl-L-methionine <=> ATP + L-Methionine + H2O (R00177, EC 2.5.1.6). Catalysed by S-adenosylmethionine synthetase: metK (L0669_07675).
2) S-Adenosyl-L-methionine => S-Adenosyl-L-homocysteine. S-Adenosyl-L-methionine + DNA cytosine <=> S-Adenosyl-L-homocysteine + 5-Methylcytosine in DNA (R04858, EC 2.1.1.37). Catalysed by DNA (cytosine-5)-methyltransferase 1: L0669_06905.
3) S-Adenosyl-L-homocysteine => L-Homocysteine. S-Adenosyl-L-homocysteine + H2O <=> Adenosine + L-Homocysteine (R00192, EC 3.13.2.1). Catalysed by adenosylhomocysteinase: ahcY (L0669_08190).
4) L-Serine + L-Homocysteine => L-Cystathionine. L-Serine + L-Homocysteine <=> L-Cystathionine + H2O (R01290, EC 4.2.1.22). Catalysed by cystathionine beta-synthase: L0669_10135, L0669_13240.

[C1-unit interconversion, prokaryotes (module M00140, partly present)]
1) Tetrahydrofolate <=> 5,10-Methylenetetrahydrofolate. 5,10-Methylenetetrahydrofolate + Glycine + H2O <=> Tetrahydrofolate + L-Serine (R00945, EC 2.1.2.1). Catalysed by glycine hydroxymethyltransferase: L0669_14300.
2) 5,10-Methylenetetrahydrofolate <=> 5,10-Methenyltetrahydrofolate. 5,10-Methylenetetrahydrofolate + NADP+ <=> 5,10-Methenyltetrahydrofolate + NADPH (R01220, EC 1.5.1.5). Catalysed by methylenetetrahydrofolate dehydrogenase (NADP+) / methenyltetrahydrofolate cyclohydrolase: L0669_01260.
3) 5,10-Methenyltetrahydrofolate <=> 10-Formyltetrahydrofolate. 5,10-Methenyltetrahydrofolate + H2O <=> 10-Formyltetrahydrofolate + H+ (R01655, EC 3.5.4.9). Catalysed by methylenetetrahydrofolate dehydrogenase (NADP+) / methenyltetrahydrofolate cyclohydrolase: L0669_01260.
4) 10-Formyltetrahydrofolate <=> Tetrahydrofolate. Reaction R00943. No gene is listed for this step.

[Further reactions]
- 5-Methyltetrahydrofolate <=> Tetrahydrofolate. 5-Methyltetrahydrofolate + L-Homocysteine <=> Tetrahydrofolate + L-Methionine (R00946, EC 2.1.1.13). Catalysed by 5-methyltetrahydrofolate--homocysteine methyltransferase: metH (L0669_07795).
- Tetrahydrofolate <=> 5,10-Methylenetetrahydrofolate. [Protein]-S8-aminomethyldihydrolipoyllysine + Tetrahydrofolate <=> Dihydrolipoylprotein + 5,10-Methylenetetrahydrofolate + Ammonia (R04125, EC 2.1.2.10). Catalysed by glycine cleavage system T protein (aminomethyltransferase): gcvT (L0669_13295).
- 5,10-Methylenetetrahydrofolate <=> Dihydrofolate. dUMP + 5,10-Methylenetetrahydrofolate <=> Dihydrofolate + dTMP (R02101, EC 2.1.1.45). Catalysed by thymidylate synthase: L0669_07580.
- Dihydrofolate <=> Tetrahydrofolate. Tetrahydrofolate + NAD+ <=> Dihydrofolate + NADH + H+ (R00936, EC 1.5.1.3). Catalysed by dihydrofolate reductase: L0669_07565.
- Dihydrofolate <=> Tetrahydrofolate. Tetrahydrofolate + NADP+ <=> Dihydrofolate + NADPH + H+ (R00939, EC 1.5.1.3). Catalysed by dihydrofolate reductase: L0669_07565.
- 5,10-Methylenetetrahydrofolate => 5-Methyltetrahydrofolate. 5-Methyltetrahydrofolate + NAD+ <=> 5,10-Methylenetetrahydrofolate + NADH + H+ (R07168, EC 1.5.1.54). Catalysed by methylenetetrahydrofolate reductase (NADH): metF (L0669_07800).
- 5,10-Methenyltetrahydrofolate => Folinic acid. Folinic acid <=> 5,10-Methenyltetrahydrofolate + H2O (R02300, EC 2.1.2.10). Catalysed by glycine cleavage system T protein (aminomethyltransferase): gcvT.
- Folinic acid => 5,10-Methenyltetrahydrofolate. ATP + Folinic acid + H+ <=> ADP + Orthophosphate + 5,10-Methenyltetrahydrofolate (R02301, EC 6.3.3.2). Catalysed by 5-formyltetrahydrofolate cyclo-ligase: L0669_03665.
- 5,10-Methenyltetrahydrofolate => Tetrahydrofolate. 5'-Phosphoribosylglycinamide + 5,10-Methenyltetrahydrofolate + H2O <=> 5'-Phosphoribosyl-N-formylglycinamide + Tetrahydrofolate (R04326, EC 2.1.2.2). Catalysed by phosphoribosylglycinamide formyltransferase 1: purN (L0669_05860).
- 10-Formyltetrahydrofolate => Tetrahydrofolate. 10-Formyltetrahydrofolate + H2O <=> Formate + Tetrahydrofolate (R00944, EC 3.5.1.10). Catalysed by formyltetrahydrofolate deformylase: purU (L0669_11845).
- 10-Formyltetrahydrofolate <=> Tetrahydrofolate. 10-Formyltetrahydrofolate + 5'-Phosphoribosylglycinamide <=> Tetrahydrofolate + 5'-Phosphoribosyl-N-formylglycinamide (R04325, EC 2.1.2.2). Catalysed by phosphoribosylglycinamide formyltransferase 1: purN.
- 10-Formyltetrahydrofolate <=> Tetrahydrofolate. 10-Formyltetrahydrofolate + 1-(5'-Phosphoribosyl)-5-amino-4-imidazolecarboxamide <=> Tetrahydrofolate + 1-(5'-Phosphoribosyl)-5-formamido-4-imidazolecarboxamide (R04560, EC 2.1.2.3). Catalysed by phosphoribosylaminoimidazolecarboxamide formyltransferase / IMP cyclohydrolase: purH (L0669_07515).
- Folate => Tetrahydrofolate. Tetrahydrofolate + 2 NAD+ <=> Folate + 2 NADH + 2 H+ (R00937, EC 1.5.1.3). Catalysed by dihydrofolate reductase: L0669_07565.
- Folate => Tetrahydrofolate. Tetrahydrofolate + 2 NADP+ <=> Folate + 2 NADPH + 2 H+ (R00940, EC 1.5.1.3). Catalysed by dihydrofolate reductase: L0669_07565.
- Folate <=> Dihydrofolate. Dihydrofolate + NAD+ <=> Folate + NADH + H+ (R02235, EC 1.5.1.3). Catalysed by dihydrofolate reductase: L0669_07565.
- Folate <=> Dihydrofolate. Dihydrofolate + NADP+ <=> Folate + NADPH + H+ (R02236, EC 1.5.1.3). Catalysed by dihydrofolate reductase: L0669_07565.

[Other genes on the map]
- gcvP (L0669_02235): aminomethyl-transferring glycine dehydrogenase [K00281; EC 1.4.4.2]
- lpdA (L0669_10855): dihydrolipoyl dehydrogenase [K00382; EC 1.8.1.4]
- lpdA (L0669_14425): dihydrolipoyl dehydrogenase [K00382; EC 1.8.1.4]
- lpdA (L0669_21135): dihydrolipoyl dehydrogenase [K00382; EC 1.8.1.4]
- gcvH (L0669_08580): glycine cleavage system protein GcvH [K02437]

[Modules complete in this genome]
- Methionine degradation (M00035)
- Glycine cleavage system (M00621)
